Organism: Amycolatopsis acidicola. Proteins placed by automatic annotation (unreviewed entries).

Sub-pathway: XMP from IMP
Step 1 of 1: IMP dehydrogenase (EC 1.1.1.205). Genes: guaB (FPZ12_036675, A0A5N0UPG6)
  IMP + NAD(+) + H2O = XMP + NADH + H(+) [RHEA:11708]

Pathway: XMP biosynthesis via de novo pathway (purine metabolism) in Amycolatopsis acidicola.
